Organism: Oryza brachyantha

Inferred computationally, by protein orthology, from the curated rice pathway; names of forms and residue numbers follow that pathway's proteins.

Steps (the source gives no order):

Reaction 1: Localization of SPL13
Reaction: OB07G21420 [cytosol] → OB07G21420 [nucleoplasm]

Reaction 2: Localization of SPL14
Reaction: OB08G26920 [cytosol] → OB08G26920 [nucleoplasm]

Reaction 3: Localization of SPL16
Reaction: OB08G28320 [cytosol] → OB08G28320 [nucleoplasm]

Reaction 4: Localization of GRF6
Reaction: OB03G39940 [cytosol] → OB03G39940 [nucleoplasm]

Reaction 5: GGC2:RGB1 complex formation
Reaction: OB03G36380 [plasma membrane] + OB08G24350 [cytosol] → RGB1-GGC2 complex [plasma membrane]
Where:
  RGB1-GGC2 complex = complex of OB03G36380, OB08G24350

Reaction 6: Formation of RGB1-GS3 complex
Reaction: OB03G30090 + OB03G36380 → RGB1-GS3 complex
Compartment: plasma membrane
Where:
  RGB1-GS3 complex = complex of OB03G30090, OB03G36380

Members (sub-pathways included) (69): LOC102699936, LOC102700795, LOC102700895, LOC102701234, LOC102702503, LOC102703436, LOC102703441, LOC102703771, LOC102705067, LOC102705162, LOC102705625, LOC102706447, LOC102706854, LOC102710991, LOC102711348, LOC102711985, LOC102712170, LOC102712734, LOC102713175, LOC102713416, LOC102714725, LOC102715643, LOC102716180, LOC102716663, LOC102717122, LOC102717580, LOC102718771, LOC102719800, LOC102720466, LOC102720654, OB01G15690, OB01G16760, OB01G21800, OB01G32850, OB01G35190, OB01G35470, OB01G40150, OB02G11420, OB02G39190, OB02G44040, OB03G12630, OB03G16510, OB03G30090, OB03G34660, OB03G36380, OB03G39940, OB04G37650, OB05G13370, OB05G30280, OB05G33320, OB05G34360, OB06G11610, OB06G14100, OB06G17950, OB06G21650, OB07G21420, OB08G10790, OB08G13450, OB08G24350, OB08G26920, OB08G28320, OB10G20590, OB10G24410, OB11G10760, OB11G11950, OB11G15530, OB12G11030, OB12G20020, OB12G25910

Pathway: Regulation of seed size
Plant Reactome R-OBR-9035605

Part of: Seed development
Sub-pathways:
- Brassinosteroid signaling
- Auxin signalling